# K4BII5
Organism: Solanum lycopersicum

Receptors in cell-cell communication lists:
K4BYD6: listed by PlantPhoneDB; from orthologs